L-lysine biosynthesis via AAA pathway in Tetrapisispora phaffii CBS 4417

Class: Amino-acid biosynthesis. Proteins placed by automatic annotation (unreviewed entries).

Sub-pathway: L-alpha-aminoadipate from 2-oxoglutarate
Step 1 of 5: homocitrate synthase (EC 2.3.3.14). Genes: TPHA0P00840 (TPHA_0P00840, G8C264)
  acetyl-CoA + 2-oxoglutarate + H2O = (2R)-homocitrate + CoA + H(+) [RHEA:12929]
Step 3 of 5: homoaconitate hydratase (EC 4.2.1.36). Genes: TPHA0L01150 (TPHA_0L01150, G8BZZ4)
  (2R,3S)-homoisocitrate = cis-homoaconitate + H2O [RHEA:15485]

Sub-pathway: L-lysine from L-alpha-aminoadipate (fungal route)
Step 1 of 3: L-2-aminoadipate reductase (EC 1.2.1.95); L-aminoadipate-semialdehyde dehydrogenase (EC 1.2.1.31). Genes: TPHA0A03520 (TPHA_0A03520, G8BNF0)
  (S)-2-amino-6-oxohexanoate + AMP + diphosphate + NADP(+) = L-2-aminoadipate + NADPH + ATP + H(+) [RHEA:46936]
  (S)-2-amino-6-oxohexanoate + NAD(+) + H2O = L-2-aminoadipate + NADH + 2 H(+) [RHEA:12308]
  (S)-2-amino-6-oxohexanoate + NADP(+) + H2O = L-2-aminoadipate + NADPH + 2 H(+) [RHEA:12304]
Step 3 of 3: saccharopine dehydrogenase (NAD(+), L-lysine-forming) (EC 1.5.1.7). Genes: TPHA0N01860 (TPHA_0N01860, G8C1D9)
  L-saccharopine + NAD(+) + H2O = L-lysine + 2-oxoglutarate + NADH + H(+) [RHEA:12440]
